Bacterial secretion system - Thermus brockianus
KEGG pathway tbc03070
Organism: Thermus brockianus (Prokaryotes > Bacteria > Deinococcota > Thermus)
Genes are placed on KEGG's reference pathway by orthology. The organism may not use every step.
Class: Environmental Information Processing > Membrane transport

Genes:
A0O31_01290: Outer membrane efflux protein [K12340]
pulG (A0O31_01389): Type II secretion system protein G [K02456]
A0O31_01390: hypothetical protein [K02456]
A0O31_00263: bifunctional preprotein translocase subunit SecD/SecF [K12257]
secE (A0O31_01371): preprotein translocase subunit SecE [K03073]
secG (A0O31_01307): preprotein translocase subunit SecG [K03075]
secY (A0O31_01476): preprotein translocase subunit SecY [K03076]
yidC (A0O31_01775): Membrane protein insertase YidC [K03217]
A0O31_01954: preprotein translocase subunit SecA [K03070; EC 7.4.2.8]
A0O31_01767: signal recognition particle-docking protein FtsY [K03110]
A0O31_00273: signal recognition particle protein [K03106; EC 3.6.5.4]
A0O31_00147: Sec-independent protein translocase protein [K03116]
A0O31_01402: Sec-independent protein translocase protein TatA [K03116]
A0O31_01403: Sec-independent protein translocase protein TatC [K03118]
